Organism: Methylotenera oryzisoli. Proteins placed by automatic annotation (unreviewed entries).

Sub-pathway: AMP from IMP
Step 1 of 2: adenylosuccinate synthase (EC 6.3.4.4). Genes: purA (C3Y98_06830, A0A4Y9VTD1)
  IMP + L-aspartate + GTP = N(6)-(1,2-dicarboxyethyl)-AMP + GDP + phosphate + 2 H(+) [RHEA:15753]
Step 2 of 2: adenylosuccinate lyase (EC 4.3.2.2). Genes: C3Y98_12230 (A0A4Y9VPS0)
  N(6)-(1,2-dicarboxyethyl)-AMP = fumarate + AMP [RHEA:16853]
  (2S)-2-[5-amino-1-(5-phospho-beta-D-ribosyl)imidazole-4-carboxamido]succinate = 5-amino-1-(5-phospho-beta-D-ribosyl)imidazole-4-carboxamide + fumarate [RHEA:23920]

Pathway: AMP biosynthesis via de novo pathway (purine metabolism) in Methylotenera oryzisoli.
